Organism: Zea mays
Source: MapMan bin assignment (PLAZA 5.0)

Genes assigned to this bin (2):
- LOC100273026 (cytochrome b6-f complex iron-sulfur subunit)
- LOC100273354 (uncharacterized LOC100273354)

MapMan bin: Photosynthesis > photophosphorylation > cytochrome b6/f complex > Rieske iron-sulfur component PetC
Identifier: 1.1.2.3
Parent bin: Photosynthesis > photophosphorylation > cytochrome b6/f complex
